7,8-dihydroneopterin triphosphate biosynthesis in Actinoplanes utahensis

Class: Cofactor biosynthesis. Proteins placed by automatic annotation (unreviewed entries).

Sub-pathway: 7,8-dihydroneopterin triphosphate from GTP
Step 1 of 1: GTP cyclohydrolase I (EC 3.5.4.16). Genes: folE (MB27_38730, A0A0A6UET9)
  GTP + H2O = 7,8-dihydroneopterin 3'-triphosphate + formate + H(+) [RHEA:17473]
